One subsystem of EMBL GEMs Maledivibacter halophilus M1, a genome-scale metabolic model of Maledivibacter halophilus M1: 14 reactions and 2 genes.
The model file names no subsystems; reactions are grouped by the subsystem or pathway that their identifiers have in BiGG, VMH, KEGG or MetaCyc, so a group may be only a fragment of its pathway.

reaction | equation | compartment | EC | gene rule | PMID
3-methylbutanoic acid transport via diffusion (extracellular to periplasm) | 3-Methylbutanoic acid [extracellular space] <-> 3-Methylbutanoic acid [periplasm] | several | - | WP_079489667.1 or WP_079492455.1 | -
4-Hydroxybenzoate transport (extracellular) | 4-Hydroxybenzoate [extracellular space] <-> 4-Hydroxybenzoate [periplasm] | several | - | WP_079489667.1 or WP_079492455.1 | -
Arsenate transporter (extracellular to periplasm) | Arsenate [extracellular space] <-> Arsenate [periplasm] | several | - | WP_079489667.1 or WP_079492455.1 | -
Benzyl alcohol transport via diffusion (extraorganism to periplasm) | Benzyl alcohol [periplasm] <-> Benzyl alcohol [extracellular space] | several | - | WP_079489667.1 or WP_079492455.1 | -
Benzoate transport via diffusion (extracellular to periplasm) | Benzoate [extracellular space] <-> Benzoate [periplasm] | several | - | WP_079489667.1 or WP_079492455.1 | -
Catechol transport via diffusion  extracellular to periplasm | Catechol [extracellular space] <-> Catechol [periplasm] | several | - | - | -
Fe-enterobactin transport via ton system (extracellular) | Fe-enterobactin [extracellular space] + H+ [periplasm] -> H+ [cytosol] + Fe-enterobactin [periplasm] | several | - | - | -
Guanine transport via diffusion (extracellular to periplasm) | Guanine [extracellular space] <-> Guanine [periplasm] | several | - | WP_079489667.1 or WP_079492455.1 | -
4-hydroxyphenylacetate transport via diffusion (extracellular to periplasm) | 4-Hydroxyphenylacetate [extracellular space] <-> 4-Hydroxyphenylacetate [periplasm] | several | - | - | -
MaltoseMaltotriose transport via diffusion (extracellular to periplasm) irreversible | Maltose [extracellular space] -> Maltose [periplasm] | several | - | - | -
Nitrogen exchange, diffusion (extra-organism to periplasm) | Nitrogen [extracellular space] <-> Nitrogen [periplasm] | several | - | WP_079489667.1 or WP_079492455.1 | -
Oxalate:Formate antiporter (extracellular to periplasm) | Oxalate [extracellular space] <-> Oxalate [periplasm] | several | - | WP_079489667.1 or WP_079492455.1 | -
Protoheme transport irreversible out via diffusion (periplasm to extracellular) | Protoheme [periplasm] -> Protoheme [extracellular space] | several | - | - | -
Toluene  outer membrane porin transport | Toluene [extracellular space] <-> Toluene [periplasm] | several | - | WP_079489667.1 or WP_079492455.1 | -

Genes: WP_079489667.1, WP_079492455.1

Subsystem: Transport, Outer Membrane